DTDP-L-rhamnose biosynthesis in Stenotrophomonas panacihumi

Class: Carbohydrate biosynthesis. Proteins placed by automatic annotation (unreviewed entries).

Member: dTDP-4-dehydrorhamnose 3,5-epimerase (EC 5.1.3.13). Genes: ARC20_09165 (A0A0R0APM4)
  dTDP-4-dehydro-6-deoxy-alpha-D-glucose = dTDP-4-dehydro-beta-L-rhamnose [RHEA:16969]
Member: dTDP-4-dehydrorhamnose reductase (EC 1.1.1.133). Genes: ARC20_09160 (A0A0R0AFC4)
  dTDP-beta-L-rhamnose + NADP(+) = dTDP-4-dehydro-beta-L-rhamnose + NADPH + H(+) [RHEA:21796]
